Organism: Amborella trichopoda
Source: AmborellaCyc enzyme list, placed on PMN pathways by enzyme name (computationally predicted pathway/genome database)

Reactions in order:
1. S-adenosyl-L-methionine + (8S)-8-amino-7-oxononanoate <=> S-adenosyl-4-methylsulfanyl-2-oxobutanoate + (7R,8S)-diaminononanoate (EC 2.6.1.62)
   enzyme: 7,8-diaminopelargonic acid synthase, encoded by V1.0_SCAFFOLD00019.245
2. (7R,8S)-diaminononanoate + CO2 + ATP => dethiobiotin + phosphate + ADP + 3 H+ (EC 6.3.3.3)
   enzyme: dethiobiotin synthetase, encoded by V1.0_SCAFFOLD00019.245
3. 2 S-adenosyl-L-methionine + a sulfurated [sulfur carrier] + dethiobiotin + 2 reduced [2Fe-2S] ferredoxin => an unsulfurated [sulfur carrier] + biotin + 2 5'-deoxyadenosine + 2 L-methionine + 2 oxidized [2Fe-2S] ferredoxin (EC 2.8.1.6)
   enzyme: biotin synthase, encoded by V1.0_SCAFFOLD00109.115, V1.0_SCAFFOLD00078.141, V1.0_SCAFFOLD00058.14, V1.0_SCAFFOLD00049.8, V1.0_SCAFFOLD00021.157, V1.0_SCAFFOLD00021.155, V1.0_SCAFFOLD00066.35

Genes (8): V1.0_SCAFFOLD00019.245, V1.0_SCAFFOLD00109.115, V1.0_SCAFFOLD00078.141, V1.0_SCAFFOLD00058.14, V1.0_SCAFFOLD00049.8, V1.0_SCAFFOLD00021.157, V1.0_SCAFFOLD00021.155, V1.0_SCAFFOLD00066.35

Pathway name: biotin biosynthesis from 8-amino-7-oxononanoate I

Identifier: PWY0-1507
Synonyms: biotin biosynthesis from 7-keto-8-aminopelargonate
Pathway class: Biotin Biosynthesis
Linked pathways: (8S)-8-amino-7-oxononanoate -> 8-amino-7-oxononanoate biosynthesis I; (8S)-8-amino-7-oxononanoate -> 8-amino-7-oxononanoate biosynthesis I
Evidence in the reference record: experimental

Summary (from the reference record of this pathway):
General information: biotin is a water soluble, heterocyclic cofactor for a small number of enzymes that facilitate the transfer of CO2 during carboxylation, decarboxylation and transcarboxylation reactions involved in fatty acid and carbohydrate metabolism [PMID 11706201, 15012185]. The biotin-requiring enzymes identified so far (including acetyl-CoA carboxylase, CPLX-6021, propionyl-CoA carboxylase, and pyruvate carboxylase) play essential roles in cell metabolism [PMID 8676868]. Biotin may also have functions in metabolism other than its mere catalytic role as an enzyme cofactor. It has been shown that biotin also carries out non-catalytic functions in the expression of methylcrotonyl-CoA carboxylase in Arabidopsis biotin-auxotroph mutants, by modulating and regulating gene expression [PMID 12644697]. Biotin biosynthesis is found in plants, bacteria (see BIOTIN-SYNTHESIS-PWY) and certain fungi. Although animals and most fungi cannot synthesize their own biotin, a daily intake is required for normal growth and development [PMID 11322938]. The biotin biosynthetic pathway has been explored in detail in bacteria (BIOTIN-SYNTHESIS-PWY). The ongoing success in sequencing whole genomes from other organisms has provided evidence that the general steps in bacterial biotin synthesis are conserved in plants [PMID 11322938]. About this pathway: The biotin pathway has been investigated using biotin-auxotroph mutants of bacteria and Arabidopsis thaliana. In Arabidopsis it could be shown that two enzymes correspond to certain mutations bio1 which has been shown to encode the biotin biosynthetic enzyme 7, 8-diaminopelargonic acid aminotransferase [PMID 8676868] and bio2 which encodes for the biotin synthase [PMID 8680961]. Biotin synthase is regarded as a key enzyme of the pathway. Despite of extensive studies the catalytic mechanism of this last step remains enigmatic and all the components involved in the reaction are not known yet. The reaction involves the insertion of a sulfur atom between the C 6 and C 9 of the imidazolidone ring of dethiobiotin and requires S-adenosyl-methionine (AdoMet) and a physiological reduction system to assemble the thiophene ring of biotin [PMID 0009501126]. During the reaction a radical species is generated by the reductive cleavage of AdoMet to introduce sulfur into dethiobiotin [PMID 11322938, 12714594]. The source of the sulfur in plants is not yet established but it has been proposed that biotin synthase itself may act as immediate sulfur donor hence proposing that biotin synthase is a reactant as well as a catalyst [PMID 9920791]. However, the biotin synthase activity could be clearly demonstrated in Arabidopsis utilizing the synthase and accessory proteins from E. coli [PMID 11706201]. It has been shown that mitochondrial components are necessary for the function of the enzyme, acting similar to the flavodoxin reduction system found in E. coli. The mitochondrial components identified were adrenodoxin, adrenodoxin reductase and cystein desulfurase (Nfs1) which proved to be essential for the plant biotin synthase reaction and accommodates the cellular location of the enzyme [PMID 12714594]. While the plant pathway is very similar to the bacterial one, a stable intermediate (9-mercaptodethiobiotin) was identified from cell cultures of lavender which differs from the pathway found in bacterial cells [PMID 8223585]. This compound is involved in the last step in biotin biosynthesis. The reaction, catalyzed by biotin synthase, is very complex and not yet fully understood. Furthermore, biotin synthase is the only enzyme of the pathway which has been investigated in plants on the molecular level [PMID 8680961, 9428635, 11706201, 12714594]. The enzyme catalyzing the first committed step of the biotin biosynthesis, i.e. 8-amino-7-oxononanoate synthase (AtbioF) is localised in the cytosol and not in the mitochondrium as is the last enzyme of the pathway biotin synthase. That strongly indicates that this pathway is compartimentalized which is also in contrast to the bacterial variant [PMID 16299174]. This complex spatial organization of biotin metabolism is comparable to the tetrahydrofolate biosynthesis (tetrahydrofolate biosynthesis II), another vitamin synthesized only by plants and microorganisms.
